One subsystem of Paraburkholderia_fungorum_MAG_05_testmultiplegenomes (TheMEMOLab/SalmonMicrobialGenomeAtlas_SMGA), a genome-scale metabolic model of Paraburkholderia fungorum: 3 reactions and 4 genes.

reaction | equation | compartment | EC | gene rule | PMID
aldehyde dehydrogenase (formaldehyde, NAD) | formaldehyde + H2O + NAD+ => Formate + 2 H+ + NADH | cytosol | 1.2.1.46 | Paraburkholderia_fungorum_MAG_05__testmultiplegenomes.RAST.CDS.3000 | -
formaldehyde dehydrogenase | hydroxymethylglutathione + NAD+ <=> S-formylglutathionate(1-) + H+ + NADH | cytosol | 1.1.1, 1.1.1.284 | Paraburkholderia_fungorum_MAG_05__testmultiplegenomes.RAST.CDS.7575 or Paraburkholderia_fungorum_MAG_05__testmultiplegenomes.RAST.CDS.5669 or Paraburkholderia_fungorum_MAG_05__testmultiplegenomes.RAST.CDS.2735 | -
S-(hydroxymethyl)glutathione:NADP+ oxidoreductase | S-(hydroxymethyl)glutathione(1-) + NADP+ <=> S-formylglutathionate(1-) + H+ + NADPH | cytosol | - | Paraburkholderia_fungorum_MAG_05__testmultiplegenomes.RAST.CDS.2735 or Paraburkholderia_fungorum_MAG_05__testmultiplegenomes.RAST.CDS.7575 or Paraburkholderia_fungorum_MAG_05__testmultiplegenomes.RAST.CDS.5669 | -

Subsystem: Methane metabolism